Urea degradation in Actinokineospora bangkokensis

Class: Nitrogen metabolism. Proteins placed by automatic annotation (unreviewed entries).

Sub-pathway: CO(2) and NH(3) from urea (urease route)
Step 1 of 1: urease (EC 3.5.1.5). Genes: ureA (BJP25_21030, A0A1Q9LKG1), ureB (BJP25_21025, A0A1Q9LKH5), ureC (BJP25_21020, A0A1Q9LKM5)
  urea + 2 H2O + H(+) = hydrogencarbonate + 2 NH4(+) [RHEA:20557]
